# Solute transport > carrier-mediated transport > VIT family > iron cation transporter (VTL)

Organism: Zea mays
Source: MapMan bin assignment (PLAZA 5.0)

Genes assigned to this bin (5):
- LOC100285545 (uncharacterized LOC100285545)
- LOC100383083 (Vacuolar iron transporter homolog 1)
- LOC103628775 (vacuolar iron transporter homolog 2)
- LOC103641884 (vacuolar iron transporter homolog 2)
- LOC103642220 (vacuolar iron transporter homolog 5)

Identifier: 24.2.12.3
Parent bin: Solute transport > carrier-mediated transport > VIT family
